Organism: Geodermatophilus telluris. Proteins placed by automatic annotation (unreviewed entries).

Sub-pathway: malonyl-CoA from acetyl-CoA
Step 1 of 1: acetyl-CoA carboxytransferase (EC 2.1.3.15). Genes: accA (SAMN05660690_4248, A0A1G6UIS1)
  N(6)-carboxybiotinyl-L-lysyl-[protein] + acetyl-CoA = N(6)-biotinyl-L-lysyl-[protein] + malonyl-CoA [RHEA:54728]

Not placed at a step:
Other members. Genes: SAMN05660690_2790 (A0A1G6QBJ6)

Pathway: malonyl-CoA biosynthesis (lipid metabolism) in Geodermatophilus telluris.
